Organism: Leptospira jelokensis. Proteins placed by automatic annotation (unreviewed entries).

Sub-pathway: CoA from (R)-pantothenate
Step 1 of 5: pantothenate kinase (EC 2.7.1.33). Genes: coaX (EHQ62_02390, A0A4Z1A3K4)
  (R)-pantothenate + ATP = (R)-4'-phosphopantothenate + ADP + H(+) [RHEA:16373]
Step 4 of 5: pantetheine-phosphate adenylyltransferase (EC 2.7.7.3). Genes: coaD (EHQ62_12520, A0A4Z0ZZ82)
  (R)-4'-phosphopantetheine + ATP + H(+) = 3'-dephospho-CoA + diphosphate [RHEA:19801]
Step 5 of 5: dephospho-CoA kinase (EC 2.7.1.24). Genes: coaE (EHQ62_06305, A0A4Z1A9V9)
  3'-dephospho-CoA + ATP = ADP + CoA + H(+) [RHEA:18245]

Pathway: coenzyme A biosynthesis (cofactor biosynthesis) in Leptospira jelokensis.
